Gut microbiome atlas model msp_1072: Valine, leucine and isoleucine degradation
Organism: unclassified Christensenellaceae-Catabacteriaceae (metagenomic species pangenome msp_1072)
5 reactions.
The model file names no subsystems; reactions are grouped by the subsystem or pathway that their identifiers have in BiGG, VMH, KEGG or MetaCyc, so a group may be only a fragment of its pathway.

1. L-Leucine:2-oxoglutarate aminotransferase (rxn00806), EC 2.6.1.42, 2.6.1.6, 2.6.1.67
   2-Oxoglutarate + L-Leucine <=> L-Glutamate + 4MOP  (cytosol)

2. L-Valine:2-oxoglutarate aminotransferase (rxn00903), EC 2.6.1.42, 2.6.1.6
   2-Oxoglutarate + L-Valine <=> L-Glutamate + 3-Methyl-2-oxobutanoate  (cytosol)

3. L-Isoleucine:2-oxoglutarate aminotransferase (rxn01575), EC 2.6.1.42
   2-Oxoglutarate + L-Isoleucine <=> L-Glutamate + 3MOP  (cytosol)

4. Propanoyl-CoA:carbon-dioxide ligase (ADP-forming) (rxn01355), EC 6.4.1.3
   ATP + Propionyl-CoA + H2CO3 => ADP + Phosphate + H+ + D-methylmalonyl-CoA  (cytosol)

5. (S)-Methylmalonate semialdehyde:NAD+ oxidoreductase (rxn02729), EC 1.2.1.3
   H2O + NAD + 3-Oxo-2-methylpropanoate => NADH + 2 H+ + Methylmalonate  (cytosol)